L-phenylalanine biosynthesis in Solanum lycopersicum

Class: Amino-acid biosynthesis. Proteins placed by automatic annotation (unreviewed entries).

Sub-pathway: L-phenylalanine from L-arogenate
Step 1 of 1: arogenate dehydratase (EC 4.2.1.91). Genes: LOC101247331 (A0A3Q7HW60), LOC101247693 (A0A3Q7IYZ5), Solyc11g072520.2 (A0A3Q7J1V8)
  L-arogenate + H(+) = L-phenylalanine + CO2 + H2O [RHEA:12536]

Sub-pathway: phenylpyruvate from prephenate
Step 1 of 1: prephenate dehydratase (EC 4.2.1.51); arogenate dehydratase (EC 4.2.1.91). Genes: LOC101251350 (A0A3Q7F543)
  prephenate + H(+) = 3-phenylpyruvate + CO2 + H2O [RHEA:21648]
  L-arogenate + H(+) = L-phenylalanine + CO2 + H2O [RHEA:12536]
